A KEGG organism pathway
Organism: Erwinia tracheiphila (Prokaryotes > Bacteria > Enterobacteria > Erwinia)
Genes are placed on KEGG's reference pathway by orthology. The organism may not use every step.
Only part of this genome's gene assignments is listed here.

Reaction sequence 1:
1) L-Aspartate => 4-Phospho-L-aspartate. ATP + L-Aspartate <=> ADP + 4-Phospho-L-aspartate (R00480, EC 2.7.2.4). Catalysed by aspartate kinase: lysC (LU633_24600); bifunctional aspartokinase / homoserine dehydrogenase 1: thrA (LU633_21295); bifunctional aspartokinase / homoserine dehydrogenase 2: LU633_23875.
2) 4-Phospho-L-aspartate => L-Aspartate 4-semialdehyde. L-Aspartate 4-semialdehyde + Orthophosphate + NADP+ <=> 4-Phospho-L-aspartate + NADPH + H+ (R02291, EC 1.2.1.11). Catalysed by aspartate-semialdehyde dehydrogenase: asd (LU633_05575).
3) L-Aspartate 4-semialdehyde => (2S,4S)-4-Hydroxy-2,3,4,5-tetrahydrodipicolinate. L-Aspartate 4-semialdehyde + Pyruvate <=> (2S,4S)-4-Hydroxy-2,3,4,5-tetrahydrodipicolinate + H2O (R10147, EC 4.3.3.7). Catalysed by 4-hydroxy-tetrahydrodipicolinate synthase: dapA (LU633_17035).
4) (2S,4S)-4-Hydroxy-2,3,4,5-tetrahydrodipicolinate => 2,3,4,5-Tetrahydrodipicolinate. 2,3,4,5-Tetrahydrodipicolinate + NAD+ + H2O <=> (2S,4S)-4-Hydroxy-2,3,4,5-tetrahydrodipicolinate + NADH + H+ (R04198, EC 1.17.1.8). Catalysed by 4-hydroxy-tetrahydrodipicolinate reductase: dapB (LU633_21145). Alternatively: 2,3,4,5-Tetrahydrodipicolinate + NADP+ + H2O <=> (2S,4S)-4-Hydroxy-2,3,4,5-tetrahydrodipicolinate + NADPH + H+ (R04199, EC 1.17.1.8). Catalysed by 4-hydroxy-tetrahydrodipicolinate reductase: dapB.
5) 2,3,4,5-Tetrahydrodipicolinate => N-Succinyl-2-L-amino-6-oxoheptanedioate. Succinyl-CoA + 2,3,4,5-Tetrahydrodipicolinate + H2O <=> CoA + N-Succinyl-2-L-amino-6-oxoheptanedioate (R04365, EC 2.3.1.117). Catalysed by 2,3,4,5-tetrahydropyridine-2,6-dicarboxylate N-succinyltransferase: dapD (LU633_04990).
6) N-Succinyl-2-L-amino-6-oxoheptanedioate <=> N-Succinyl-LL-2,6-diaminoheptanedioate. N-Succinyl-LL-2,6-diaminoheptanedioate + 2-Oxoglutarate <=> N-Succinyl-2-L-amino-6-oxoheptanedioate + L-Glutamate (R04475, EC 2.6.1.17). Catalysed by acetylornithine/N-succinyldiaminopimelate aminotransferase: LU633_02695.
7) N-Succinyl-LL-2,6-diaminoheptanedioate => LL-2,6-Diaminoheptanedioate. N-Succinyl-LL-2,6-diaminoheptanedioate + H2O <=> Succinate + LL-2,6-Diaminoheptanedioate (R02734, EC 3.5.1.18). Catalysed by succinyl-diaminopimelate desuccinylase: dapE (LU633_17005).
8) LL-2,6-Diaminoheptanedioate <=> meso-2,6-Diaminoheptanedioate (R02735, EC 5.1.1.7). Catalysed by diaminopimelate epimerase: dapF (LU633_24875).
9) meso-2,6-Diaminoheptanedioate => L-Lysine. meso-2,6-Diaminoheptanedioate <=> L-Lysine + CO2 (R00451, EC 4.1.1.20). Catalysed by diaminopimelate decarboxylase: lysA (LU633_18705).

Further reactions:
- meso-2,6-Diaminoheptanedioate => UDP-N-acetylmuramoyl-L-alanyl-gamma-D-glutamyl-meso-2,6-diaminopimelate. ATP + UDP-N-acetylmuramoyl-L-alanyl-D-glutamate + meso-2,6-Diaminoheptanedioate <=> ADP + Orthophosphate + UDP-N-acetylmuramoyl-L-alanyl-gamma-D-glutamyl-meso-2,6-diaminopimelate (R02788, EC 6.3.2.13). Catalysed by UDP-N-acetylmuramoyl-L-alanyl-D-glutamate--2,6-diaminopimelate ligase: murE (LU633_20975).
- UDP-N-acetylmuramoyl-L-alanyl-gamma-D-glutamyl-meso-2,6-diaminopimelate => UDP-N-acetylmuramoyl-L-alanyl-D-glutamyl-6-carboxy-L-lysyl-D-alanyl-D-alanine. ATP + UDP-N-acetylmuramoyl-L-alanyl-gamma-D-glutamyl-meso-2,6-diaminopimelate + D-Alanyl-D-alanine <=> ADP + Orthophosphate + UDP-N-acetylmuramoyl-L-alanyl-D-glutamyl-6-carboxy-L-lysyl-D-alanyl-D-alanine (R04617, EC 6.3.2.10). Catalysed by UDP-N-acetylmuramoyl-tripeptide--D-alanyl-D-alanine ligase: murF (LU633_20970).
- L-Homoserine <=> L-Aspartate 4-semialdehyde. L-Homoserine + NAD+ <=> L-Aspartate 4-semialdehyde + NADH + H+ (R01773, EC 1.1.1.3). Catalysed by bifunctional aspartokinase / homoserine dehydrogenase 1: thrA; bifunctional aspartokinase / homoserine dehydrogenase 2: LU633_23875.
- L-Homoserine <=> L-Aspartate 4-semialdehyde. L-Homoserine + NADP+ <=> L-Aspartate 4-semialdehyde + NADPH + H+ (R01775, EC 1.1.1.3). Catalysed by bifunctional aspartokinase / homoserine dehydrogenase 1: thrA; bifunctional aspartokinase / homoserine dehydrogenase 2: LU633_23875.

This pathway is Lysine biosynthesis - Erwinia tracheiphila.
KEGG pathway etp00300
Class: Metabolism > Amino acid metabolism

Modules complete in this genome:
- Lysine biosynthesis, succinyl-DAP pathway, aspartate => lysine (M00016)
